NAD(+) biosynthesis in Maritalea mobilis

Class: Cofactor biosynthesis. Proteins placed by automatic annotation (unreviewed entries).

Sub-pathway: iminoaspartate from L-aspartate (oxidase route)
Step 1 of 1: L-aspartate oxidase (EC 1.4.3.16). Genes: ATL17_1502 (A0A4R6VX87)
  L-aspartate + O2 = iminosuccinate + H2O2 [RHEA:25876]

Sub-pathway: quinolinate from L-kynurenine
Step 2 of 3: kynureninase (EC 3.7.1.3). Genes: ATL17_0044 (A0A4R6VQ18), kynU (ATL17_2177, A0A4V3DAX4)
  L-kynurenine + H2O = anthranilate + L-alanine + H(+) [RHEA:16813]
  3-hydroxy-L-kynurenine + H2O = 3-hydroxyanthranilate + L-alanine + H(+) [RHEA:25143]

Sub-pathway: quinolinate from iminoaspartate
Step 1 of 1: quinolinate synthase (EC 2.5.1.72). Genes: nadA (ATL17_1496, A0A4R6VVD2)
  iminosuccinate + dihydroxyacetone phosphate = quinolinate + phosphate + 2 H2O + H(+) [RHEA:25888]

Sub-pathway: nicotinate D-ribonucleotide from quinolinate
Step 1 of 1: nicotinate-nucleotide diphosphorylase (carboxylating) (EC 2.4.2.19). Genes: ATL17_1714 (A0A4R6VNC6)
  nicotinate beta-D-ribonucleotide + CO2 + diphosphate = quinolinate + 5-phospho-alpha-D-ribose 1-diphosphate + 2 H(+) [RHEA:12733]

Sub-pathway: deamido-NAD(+) from nicotinate D-ribonucleotide
Step 1 of 1: nicotinate-nucleotide adenylyltransferase (EC 2.7.7.18). Genes: nadD (ATL17_2251, A0A4R6VPT6)
  nicotinate beta-D-ribonucleotide + ATP + H(+) = deamido-NAD(+) + diphosphate [RHEA:22860]

Sub-pathway: NAD(+) from deamido-NAD(+) (L-Gln route)
Step 1 of 1: NAD(+) synthase (glutamine-hydrolyzing) (EC 6.3.5.1). Genes: nadE (ATL17_1730, A0A4R6VND6)
  deamido-NAD(+) + L-glutamine + ATP + H2O = L-glutamate + AMP + diphosphate + NAD(+) + H(+) [RHEA:24384]
